One subsystem of EMBL GEMs Desulfobulbus mediterraneus DSM 13871, a genome-scale metabolic model of Desulfobulbus mediterraneus DSM 13871: 6 reactions and 4 genes.
The model file names no subsystems; reactions are grouped by the subsystem or pathway that their identifiers have in BiGG, VMH, KEGG or MetaCyc, so a group may be only a fragment of its pathway.

1. Lysine oxygenase, EC 1.13.12.2
   L-Lysine + O2 → CO2 + H+ + H2O + 5-Aminopentanamide  (cytosol)

2. APENTAMAH, EC 3.5.1.30
   H2O + 5-Aminopentanamide → 5-Aminopentanoate + Ammonia  (cytosol)
   Genes: WP_028584877.1

3. 5-aminopentanoate:2-oxoglutarate aminotransferase, EC 2.6.1.48
   2-Oxoglutarate + 5-Aminopentanoate ⇌ L-Glutamate + 5-Oxopentanoate  (cytosol)

4. Glutarate-semialdehyde:NAD+ oxidoreductase, EC 1.2.1.20
   H2O + NAD+ + 5-Oxopentanoate → 2 H+ + NADH + Glutarate  (cytosol)
   Genes: WP_028584773.1 or WP_028585628.1

5. Glutaryl-CoA synthetase, EC 6.2.1.6
   ATP + CoA + Glutarate → ADP + Phosphate + Glutaryl-CoA  (cytosol)
   Genes: WP_028582882.1

6. Glutaryl-CoA dehydrogenase (citosol), EC 1.3.99.7
   FAD + H+ + Glutaryl-CoA → Crotonoyl-CoA + CO2 + FADH2  (cytosol)

Subsystem: Lysine metabolism